Valine, leucine, and isoleucine metabolism in Paraburkholderia sediminicola LMG 24238
Subsystem of AGORA2 Paraburkholderia sediminicola LMG 24238, a genome-scale metabolic model of Paraburkholderia sediminicola LMG 24238, version 2.01. It holds 38 reactions and 48 genes.
Reactions are grouped by the subsystem they have in other AGORA2 strains.

1. (R)-2,3-Dihydroxy-3-methylpentanoate:NADP+ oxidoreductase (23DHMPO), EC 1.1.1.86
   (R)-2,3-Dihydroxy-3-methylpentanoate + Nicotinamide adenine dinucleotide phosphate <-> (R)-3-Hydroxy-3-methyl-2-oxopentanoate + proton + Nicotinamide adenine dinucleotide phosphate - reduced  (cytoplasm)
   Genes: BLT79_RS10205

2. (S)-2-Aceto-2-hydroxybutanoate isomerase (2AHBUTI), EC 1.1.1.86, 5.4.99.3
   (S)-2-Aceto-2-hydroxybutanoate <-> (R)-3-Hydroxy-3-methyl-2-oxopentanoate  (cytoplasm)
   Genes: BLT79_RS10205

3. (S)-2-methylbutanoyl-CoA:enzyme N6-(dihydrolipoyl)lysine S-(2-methylbutanoyl)transferase (2MEBCOADH), EC 2.3.1.168
   2-methylbutanoyl-CoA(4-) + dihydrolipoamide <-> S-(2-Methylbutanoyl)-dihydrolipoamide + Coenzyme A  (cytoplasm)
   Genes: BLT79_RS21220

4. 3-methylbutanoyl-CoA:enzyme N6-(dihydrolipoyl)lysine (3MEBCOADH), EC 2.3.1.168
   dihydrolipoamide + Isovaleryl-CoA <-> S-(2-Methylbutanoyl)-dihydrolipoamide + Coenzyme A  (cytoplasm)
   Genes: BLT79_RS21220

5. LPAMMBT2, EC 1.2.4.4
   2-Methyl-1-hydroxybutyl-TPP + lipoamide <-> S-(2-Methylbutanoyl)-dihydrolipoamide + Thiamine diphosphate  (cytoplasm)
   Genes: BLT79_RS21230 and BLT79_RS21225

6. Branched-chain alpha-keto acid dehydrogenase, E1 component, beta subunit (EC 1.2.4.4) (3MOBDC2)
   3-methyl-2-oxobutanoate + proton + Thiamine diphosphate -> 2-Methyl-1-hydroxypropyl-TPP + Carbon dioxide  (cytoplasm)
   Genes: BLT79_RS21230 and BLT79_RS21225

7. LPAMMPT, EC 1.2.4.4
   2-Methyl-1-hydroxypropyl-TPP + lipoamide <-> S-(2-Methylpropanoyl)-dihydrolipoamide + Thiamine diphosphate  (cytoplasm)
   Genes: BLT79_RS21225 and BLT79_RS21230

8. 2-methylpropanoyl-coa[c]:enzyme N6-(dihydrolipoyl)lysine (DHLCOALT), EC 2.3.1.168
   dihydrolipoamide + isobutyryl-CoA(4-) <-> S-(2-Methylpropanoyl)-dihydrolipoamide + Coenzyme A  (cytoplasm)
   Genes: BLT79_RS21220

9. 3 methyl 2 oxopentanoate decarboxylase (3MOPDC2), EC 1.2.4.4
   3-methyl-2-oxopentanoate + proton + Thiamine diphosphate -> 2-Methyl-1-hydroxybutyl-TPP + Carbon dioxide  (cytoplasm)
   Genes: BLT79_RS21230 and BLT79_RS21225

10. 4-methyl-2-oxopentanoate decarboxylase (4MOPDC2), EC 1.2.4.4
   4-methyl-2-oxopentanoate + proton + Thiamine diphosphate -> 3-Methyl-1-hydroxybutyl-TPP + Carbon dioxide  (cytoplasm)
   Genes: BLT79_RS21225 and BLT79_RS21230

11. LPAMMBT, EC 1.2.4.4
   3-Methyl-1-hydroxybutyl-TPP + lipoamide <-> S-(3-Methylbutanoyl)-dihydrolipoamide + Thiamine diphosphate  (cytoplasm)
   Genes: BLT79_RS21230 and BLT79_RS21225

12. (S)-2-Aceto-2-hydroxybutanoate pyruvate-lyase (carboxylating) (ACHBPL), EC 2.2.1.6
   2-Oxobutanoate + Hydroxy ethyl Thiamin diphosphate <-> (S)-2-Aceto-2-hydroxybutanoate + Thiamine diphosphate  (cytoplasm)
   Genes: BLT79_RS10210 and (BLT79_RS10215 or BLT79_RS18395)

13. pyruvatethiamin diphosphate acetaldehydetransferase (ACLS_a), EC 2.2.1.6
   proton + Pyruvate + Thiamine diphosphate -> Carbon dioxide + Hydroxy ethyl Thiamin diphosphate  (cytoplasm)
   Genes: ((BLT79_RS10215 or BLT79_RS18395) and BLT79_RS10210) or BLT79_RS04965 or BLT79_RS06910

14. 2-Acetolactate pyruvate-lyase (carboxylating) (ACLS_b), EC 2.2.1.6
   (S)-2-Acetolactate + Thiamine diphosphate <-> Hydroxy ethyl Thiamin diphosphate + Pyruvate  (cytoplasm)
   Genes: BLT79_RS10210 and (BLT79_RS18395 or BLT79_RS10215)

15. Valine-pyruvate aminotransferase, reversible (VPAMTr), EC 2.6.1.66
   Pyruvate + L-valine <-> 3-methyl-2-oxobutanoate + L-alanine  (cytoplasm)
   Genes: BLT79_RS02495

16. 3-methyl-2-oxobutanoate synthase (3MOBS), EC 2.3.3.13, 4.1.3.12
   3-Carboxy-3-hydroxy-4-methylpentanoate + Coenzyme A + proton <-> 3-methyl-2-oxobutanoate + Acetyl-CoA + Water  (cytoplasm)
   Genes: BLT79_RS19875 or BLT79_RS10190

17. Valine Transaminase (VALTA), EC 2.6.1.42, 2.6.1.6
   2-Oxoglutarate + L-valine <-> 3-methyl-2-oxobutanoate + L-glutamate  (cytoplasm)
   Genes: BLT79_RS13705

18. Isoleucine Transaminase (ILETA), EC 2.6.1.42
   2-Oxoglutarate + L-isoleucine <-> 3-methyl-2-oxopentanoate + L-glutamate  (cytoplasm)
   Genes: BLT79_RS13705

19. Leucine Transaminase (LEUTA), EC 2.6.1.42, 2.6.1.6, 2.6.1.67
   2-Oxoglutarate + L-leucine <-> 4-methyl-2-oxopentanoate + L-glutamate  (cytoplasm)
   Genes: BLT79_RS13705

20. Lipoamide synthase (LPAMS), EC 1.2.4.1
   S-Acetyldihydrolipoamide + Thiamine diphosphate -> Hydroxy ethyl Thiamin diphosphate + lipoamide  (cytoplasm)
   Genes: BLT79_RS06910 or BLT79_RS04965

21. (S)-2-methylbutanoyl-CoA:oxygen 2,3-oxidoreductase (ACOAD20), EC 1.3.8.1
   2 2-methylbutanoyl-CoA(4-) + O2 -> 2 2-methylcrotonoyl-CoA(4-) + 2 Water  (cytoplasm)
   Genes: BLT79_RS16865 or BLT79_RS17160 or BLT79_RS27140 or BLT79_RS17435 or BLT79_RS16440 or BLT79_RS15145

22. 3-Methylbutanoyl-CoA:(acceptor) 2,3-oxidoreductase (ACOAD8), EC 1.3.8.4
   Flavin adenine dinucleotide oxidized + Isovaleryl-CoA <-> 3-methylbut-2-enoyl-CoA(4-) + Flavin adenine dinucleotide reduced  (cytoplasm)
   Genes: BLT79_RS16865

23. Methylcrotonyl-CoA carboxylase (MCCCr), EC 6.4.1.4
   3-methylbut-2-enoyl-CoA(4-) + ATP + Bicarbonate <-> trans-3-methylglutaconyl-CoA(5-) + ADP + proton + hydrogenphosphate  (cytoplasm)
   Genes: BLT79_RS16850 or (unknown gene and BLT79_RS16860)

24. (S)-3-Hydroxy-3-methylglutaryl-CoA hydro-lyase (MGCOAH), EC 4.2.1.18
   Hydroxymethylglutaryl-CoA <-> trans-3-methylglutaconyl-CoA(5-) + Water  (cytoplasm)
   Genes: BLT79_RS16855

25. acyl-CoA dehydrogenase (Isobutiryl-CoA) (ACOADH2), EC 1.3.8.1
   2 isobutyryl-CoA(4-) + O2 -> 2 2-Methylprop-2-enoyl-CoA + 2 Water  (cytoplasm)
   Genes: BLT79_RS15145 or BLT79_RS17435 or BLT79_RS17160 or BLT79_RS27140 or BLT79_RS16440

26. dihydroxy-acid dehydratase (2,3-dihydroxy-3-methylbutanoate) (DHAD1), EC 4.2.1.9
   (R)-2,3-Dihydroxy-3-methylbutanoate -> 3-methyl-2-oxobutanoate + Water  (cytoplasm)
   Genes: BLT79_RS12345 or BLT79_RS28360

27. Dihydroxy-acid dehydratase (2,3-dihydroxy-3-methylpentanoate) (DHAD2), EC 4.2.1.9
   (R)-2,3-Dihydroxy-3-methylpentanoate -> 3-methyl-2-oxopentanoate + Water  (cytoplasm)
   Genes: BLT79_RS12345 or BLT79_RS28360

28. 3 hydroxyisobutyrate dehydrogenase (HIBD), EC 1.1.1.31
   3-hydroxy-2-methylpropanoate + Nicotinamide adenine dinucleotide -> 2-methyl-3-oxopropanoate + proton + Nicotinamide adenine dinucleotide - reduced  (cytoplasm)
   Genes: BLT79_RS17145 or BLT79_RS01500 or BLT79_RS12730 or BLT79_RS20300 or BLT79_RS09995 or BLT79_RS02045 or BLT79_RS17890 or BLT79_RS08855

29. methylmalonate-semialdehyde dehydrogenase (MMSAD1), EC 1.2.1.27
   2-methyl-3-oxopropanoate + Coenzyme A + Nicotinamide adenine dinucleotide -> Carbon dioxide + Nicotinamide adenine dinucleotide - reduced + Propanoyl-CoA  (cytoplasm)
   Genes: BLT79_RS17150 or BLT79_RS03800 or BLT79_RS06675

30. 3-isopropylmalate dehydrogenase (EC 1.1.1.85) (IPMDr)
   3-Carboxy-2-hydroxy-4-methylpentanoate + Nicotinamide adenine dinucleotide <-> 3-Carboxy-4-methyl-2-oxopentanoate + proton + Nicotinamide adenine dinucleotide - reduced  (cytoplasm)
   Genes: BLT79_RS13185

31. 3-isopropylmalate dehydratase (IPPMIa), EC 4.2.1.33
   3-Carboxy-2-hydroxy-4-methylpentanoate <-> 2-Isopropylmaleate + Water  (cytoplasm)
   Genes: BLT79_RS13190 or BLT79_RS13200 or (BLT79_RS13200 and BLT79_RS13190)

32. 2-isopropylmalate hydratase (IPPMIb), EC 4.2.1.33
   2-Isopropylmaleate + Water <-> 3-Carboxy-3-hydroxy-4-methylpentanoate  (cytoplasm)
   Genes: BLT79_RS13190 or BLT79_RS13200 or (BLT79_RS13200 and BLT79_RS13190)

33. ketol-acid reductoisomerase (2,3-dihydroxy-3-methylbutanoate) (KARA1), EC 1.1.1.86
   (R)-2,3-Dihydroxy-3-methylbutanoate + Nicotinamide adenine dinucleotide phosphate <-> (S)-2-Acetolactate + proton + Nicotinamide adenine dinucleotide phosphate - reduced  (cytoplasm)
   Genes: BLT79_RS10205

34. (S)-2-Acetolactate isomerase (ALACI), EC 5.4.99.3, 1.1.1.86
   (S)-2-Acetolactate <-> 2-Oxo-3-hydroxyisovalerate  (cytoplasm)
   Genes: BLT79_RS10205

35. ketol-acid reductoisomerase (2,3-dihydroxy-3-methylbutanoate) (KARA3), EC 1.1.1.86
   (R)-2,3-Dihydroxy-3-methylbutanoate + Nicotinamide adenine dinucleotide phosphate <-> 2-Oxo-3-hydroxyisovalerate + proton + Nicotinamide adenine dinucleotide phosphate - reduced  (cytoplasm)
   Genes: BLT79_RS10205

36. 2-Methylacetyl-CoA thiolase (MACCOAT), EC 2.3.1.16
   2-methylacetoacetyl-CoA(4-) + Coenzyme A -> Acetyl-CoA + Propanoyl-CoA  (cytoplasm)
   Genes: BLT79_RS08850 or BLT79_RS00920 or BLT79_RS12735 or BLT79_RS01505 or BLT79_RS00895 or BLT79_RS16425 or BLT79_RS15135 or BLT79_RS32780

37. methylmalonate-semialdehyde dehydrogenase (malonic semialdehyde) (MMSAD3), EC 1.2.1.27
   Coenzyme A + 3-oxopropanoate + Nicotinamide adenine dinucleotide -> Acetyl-CoA + Carbon dioxide + Nicotinamide adenine dinucleotide - reduced  (cytoplasm)
   Genes: BLT79_RS06675 or BLT79_RS03800 or BLT79_RS17150

38. 3-oxoacid CoA-transferase (Succinyl-CoA: acetoacetate) (OCOAT1), EC 2.8.3.5
   Acetoacetate + Succinyl-CoA -> Acetoacetyl-CoA + Succinate  (cytoplasm)
   Genes: BLT79_RS19630 or BLT79_RS19625

Genes: BLT79_RS10205, BLT79_RS21220, BLT79_RS21230, BLT79_RS21225, BLT79_RS19875, BLT79_RS10190, BLT79_RS10210, BLT79_RS10215, BLT79_RS18395, BLT79_RS04965, BLT79_RS06910, BLT79_RS16865, BLT79_RS17160, BLT79_RS27140, BLT79_RS17435, BLT79_RS16440, BLT79_RS15145, BLT79_RS12345, BLT79_RS28360, BLT79_RS17145, BLT79_RS01500, BLT79_RS12730, BLT79_RS20300, BLT79_RS09995, BLT79_RS02045, BLT79_RS17890, BLT79_RS08855, BLT79_RS13705, BLT79_RS13185, BLT79_RS13190, BLT79_RS13200, BLT79_RS08850, BLT79_RS00920, BLT79_RS12735, BLT79_RS01505, BLT79_RS00895, BLT79_RS16425, BLT79_RS15135, BLT79_RS32780, BLT79_RS16850, BLT79_RS16860, BLT79_RS16855, BLT79_RS17150, BLT79_RS03800, BLT79_RS06675, BLT79_RS19630, BLT79_RS19625, BLT79_RS02495